One subsystem of EMBL GEMs Arcobacter lanthieri AF1440, a genome-scale metabolic model of Arcobacter lanthieri AF1440: 5 reactions and 2 genes.
The model file names no subsystems; reactions are grouped by the subsystem or pathway that their identifiers have in BiGG, VMH, KEGG or MetaCyc, so a group may be only a fragment of its pathway.

1. Aldehyde dehydrogenase  propanal  NAD
   H2O + NAD+ + Propanal → 2 H+ + NADH + Propionate (n-C3:0)  (cytosol)
   Genes: ALANTH_RS10960

2. Aldehyde dehydrogenase  aminoacetaldehyde  NAD
   H2O + NAD+ + Aminoacetaldehyde → Glycine + H+ + NADH  (cytosol)
   Genes: ALANTH_RS10960

3. Aldehyde dehydrogenase  hexanal  NAD, EC 1.2.1.3, 1.2.1.36, 1.2.1.48
   H2O + NAD+ + Hexanal → 2 H+ + Hexanoate (n-C6:0) + NADH  (cytosol)
   Genes: ALANTH_RS10960

4. Glyoxalate carboligase, EC 4.1.1.47
   2 Glyoxylate + H+ → CO2 + 2 Hydroxy 3 oxopropanoate  (cytosol)

5. 2 hydroxy 3 oxopropionate reductase  NAD, EC 1.1.1, 1.1.1.60
   (R)-Glycerate + NAD+ ⇌ H+ + NADH + 2 Hydroxy 3 oxopropanoate  (cytosol)
   Genes: ALANTH_RS04770

Genes: ALANTH_RS10960, ALANTH_RS04770

Subsystem: Carbohydrates and related molecules